Organism: Nymphaea colorata

Inferred computationally, by protein orthology, from the curated rice pathway; names of forms and residue numbers follow that pathway's proteins.

Steps (the source gives no order; links and order are inferred where one step's product is used by another):

Step 1: FAD+propionyl-CoA->FADH2+Aacrylyl-CoA
Reaction: FAD + PROP-CoA -> FADH2 + acryloyl-CoA
Location: mitochondrial matrix
Catalysed by: acyl-CoA dehydrogenase, oxidoreductase activity, acting on the CH-CH group of donors (EC 1.3)
Where:
  PROP-CoA = propionyl-CoA(4-)
  acyl-CoA dehydrogenase = any of NC1G0017640, NC4G0052110
Next: step 2

Step 2: acrylyl-CoA+H2O->3-hydroxypropionyl-CoA
Reaction: acryloyl-CoA + H2O -> 3-hydroxypropionyl-CoA
Location: mitochondrial matrix
Catalysed by: NC1G0130120, enoyl-CoA hydratase activity (EC 4.2.1.17)
Where:
  3-hydroxypropionyl-CoA = 3-hydroxypropanoyl-CoA

Participating genes (3): NC1G0017640, NC1G0130120, NC4G0052110

Pathway: Beta-alanine biosynthesis II
Plant Reactome R-NCO-1119445; GO: obsolete beta-alanine biosynthetic process via 3-hydroxypropionate (GO:0033395)

Parent pathway: Amino acid biosynthesis